Pathway: Taurine and hypotaurine metabolism - Streptomyces pluripotens
KEGG pathway splu00430
Organism: Streptomyces pluripotens (Prokaryotes > Bacteria > Actinomycetota > Streptomyces)
Derived from the reference map by orthology, which does not show that the pathway is active here.
Class: Metabolism > Metabolism of other amino acids

[Phosphate acetyltransferase-acetate kinase pathway, acetyl-CoA => acetate (module M00579, complete in this genome)]
1. Acetyl-CoA <=> Acetyl phosphate. Acetyl-CoA + Orthophosphate <=> CoA + Acetyl phosphate (R00230, EC 2.3.1.8). Catalysed by phosphate acetyltransferase: LK06_023470.
2. Acetyl phosphate <=> Acetate. ATP + Acetate <=> ADP + Acetyl phosphate (R00315, EC 2.7.2.1). Catalysed by acetate kinase: LK06_023465.

[Further reactions]
L-Cysteate => Taurine. L-Cysteate <=> Taurine + CO2 (R01682, EC 4.1.1.15). Catalysed by glutamate decarboxylase: LK06_013810, LK06_029230.
2-Oxoglutarate + Taurine => L-Glutamate + Sulfoacetaldehyde. Taurine + 2-Oxoglutarate <=> Sulfoacetaldehyde + L-Glutamate (R01684, EC 2.6.1.55). Catalysed by taurine---2-oxoglutarate transaminase: LK06_014485.
L-Glutamate => 2-Oxoglutarate. L-Glutamate + NAD+ + H2O <=> 2-Oxoglutarate + Ammonia + NADH + H+ (R00243, EC 1.4.1.2). Catalysed by glutamate dehydrogenase: LK06_011675.
Taurine => 5-L-Glutamyl-taurine. (5-L-Glutamyl)-peptide + Taurine <=> Peptide + 5-L-Glutamyl-taurine (R01687, EC 2.3.2.2). Catalysed by gamma-glutamyltranspeptidase / glutathione hydrolase: LK06_027685.
L-Alanine <=> Pyruvate. L-Alanine + NAD+ + H2O <=> Pyruvate + Ammonia + NADH + H+ (R00396, EC 1.4.1.1). Catalysed by alanine dehydrogenase: LK06_005695.
3-Sulfino-L-alanine => Hypotaurine. 3-Sulfino-L-alanine <=> Hypotaurine + CO2 (R02466, EC 4.1.1.15). Catalysed by glutamate decarboxylase: LK06_013810, LK06_029230.

[Modules complete in this genome]
Phosphate acetyltransferase-acetate kinase pathway, acetyl-CoA => acetate (M00579)
